A KEGG organism pathway
Organism: Kaistella flava (ex Peng et al. 2021) (Prokaryotes > Bacteria > Bacteroidota > Kaistella)
Derived from the reference map by orthology, which does not show that the pathway is active here.
Only part of this genome's gene assignments is listed here.

Reaction sequence 1
1. alpha-D-Glucose => alpha-D-Glucose 6-phosphate. ATP + alpha-D-Glucose <=> ADP + alpha-D-Glucose 6-phosphate (R01786, EC 2.7.1.2). Catalysed by glucokinase: Q73A0000_02505, glk (Q73A0000_16530); glucokinase: Q73A0000_12810.
2. alpha-D-Glucose 6-phosphate <=> D-Fructose 6-phosphate (R13199, EC 5.3.1.9). Catalysed by glucose-6-phosphate isomerase: Q73A0000_13350, Q73A0000_16470.
3. D-Fructose 6-phosphate => D-Fructose 1,6-bisphosphate. ATP + D-Fructose 6-phosphate <=> ADP + D-Fructose 1,6-bisphosphate (R00756, EC 2.7.1.11). Catalysed by 6-phosphofructokinase 1: pfkA (Q73A0000_00425).
4. D-Fructose 1,6-bisphosphate <=> Glycerone phosphate + D-Glyceraldehyde 3-phosphate (R01068, EC 4.1.2.13). Catalysed by fructose-bisphosphate aldolase, class I: Q73A0000_16375; fructose-bisphosphate aldolase, class II: fbaA (Q73A0000_12910).
5. Glycerone phosphate <=> D-Glyceraldehyde 3-phosphate. D-Glyceraldehyde 3-phosphate <=> Glycerone phosphate (R01015, EC 5.3.1.1). Catalysed by triosephosphate isomerase (TIM): Q73A0000_02595.
6. D-Glyceraldehyde 3-phosphate <=> 3-Phospho-D-glyceroyl phosphate. D-Glyceraldehyde 3-phosphate + Orthophosphate + NAD+ <=> 3-Phospho-D-glyceroyl phosphate + NADH + H+ (R01061, EC 1.2.1.12). Catalysed by glyceraldehyde 3-phosphate dehydrogenase (phosphorylating): gap (Q73A0000_00420).
7. 3-Phospho-D-glyceroyl phosphate <=> 3-Phospho-D-glycerate. ATP + 3-Phospho-D-glycerate <=> ADP + 3-Phospho-D-glyceroyl phosphate (R01512, EC 2.7.2.3). Catalysed by phosphoglycerate kinase: Q73A0000_12430.
8. 3-Phospho-D-glycerate <=> 2-Phospho-D-glycerate. 2-Phospho-D-glycerate <=> 3-Phospho-D-glycerate (R01518, EC 5.4.2.12). Catalysed by 2,3-bisphosphoglycerate-independent phosphoglycerate mutase: Q73A0000_03165.
9. 2-Phospho-D-glycerate <=> Phosphoenolpyruvate. 2-Phospho-D-glycerate <=> Phosphoenolpyruvate + H2O (R00658, EC 4.2.1.11). Catalysed by enolase 1/2/3: Q73A0000_14410.
10. Phosphoenolpyruvate => Pyruvate. ATP + Pyruvate <=> ADP + Phosphoenolpyruvate (R00200, EC 2.7.1.40). Catalysed by pyruvate kinase: pyk (Q73A0000_14055).

Reaction sequence 2
1. Oxaloacetate => Phosphoenolpyruvate. ATP + Oxaloacetate <=> ADP + Phosphoenolpyruvate + CO2 (R00341, EC 4.1.1.49). Catalysed by phosphoenolpyruvate carboxykinase (ATP): pckA (Q73A0000_11090).
2. Phosphoenolpyruvate <=> 2-Phospho-D-glycerate. Reaction R00658 (Q73A0000_14410), as in step 9 of reaction sequence 1.
3. 2-Phospho-D-glycerate <=> 3-Phospho-D-glycerate. Reaction R01518 (Q73A0000_03165), as in step 8 of reaction sequence 1.
4. 3-Phospho-D-glycerate <=> 3-Phospho-D-glyceroyl phosphate. Reaction R01512 (Q73A0000_12430), as in step 7 of reaction sequence 1.
5. 3-Phospho-D-glyceroyl phosphate <=> D-Glyceraldehyde 3-phosphate. Reaction R01061 (gap), as in step 6 of reaction sequence 1.
6. D-Glyceraldehyde 3-phosphate <=> Glycerone phosphate. Reaction R01015 (Q73A0000_02595), as in step 5 of reaction sequence 1.
7. Glycerone phosphate + D-Glyceraldehyde 3-phosphate <=> D-Fructose 1,6-bisphosphate. Reaction R01068 (Q73A0000_16375, fbaA), as in step 4 of reaction sequence 1.
8. D-Fructose 1,6-bisphosphate => D-Fructose 6-phosphate. D-Fructose 1,6-bisphosphate + H2O <=> D-Fructose 6-phosphate + Orthophosphate (R00762, EC 3.1.3.11). Catalysed by fructose-1,6-bisphosphatase I: Q73A0000_15785.

Reaction sequence 3
1. Pyruvate + Thiamin diphosphate => 2-(alpha-Hydroxyethyl)thiamine diphosphate. Pyruvate + Thiamin diphosphate <=> 2-(alpha-Hydroxyethyl)thiamine diphosphate + CO2 (R00014, EC 1.2.4.1). Catalysed by pyruvate dehydrogenase E1 component subunit alpha: pdhA (Q73A0000_02930); pyruvate dehydrogenase E1 component subunit beta: Q73A0000_00505.
2. 2-(alpha-Hydroxyethyl)thiamine diphosphate + Enzyme N6-(lipoyl)lysine <=> [Dihydrolipoyllysine-residue acetyltransferase] S-acetyldihydrolipoyllysine + Thiamin diphosphate (R03270, EC 1.2.4.1). Catalysed by pyruvate dehydrogenase E1 component subunit alpha: pdhA; pyruvate dehydrogenase E1 component subunit beta: Q73A0000_00505.
3. [Dihydrolipoyllysine-residue acetyltransferase] S-acetyldihydrolipoyllysine <=> Acetyl-CoA + Enzyme N6-(dihydrolipoyl)lysine. Acetyl-CoA + Enzyme N6-(dihydrolipoyl)lysine <=> CoA + [Dihydrolipoyllysine-residue acetyltransferase] S-acetyldihydrolipoyllysine (R02569, EC 2.3.1.12). Catalysed by pyruvate dehydrogenase E2 component (dihydrolipoyllysine-residue acetyltransferase): Q73A0000_02935.
- Alternative to steps 1-3: Pyruvate => Acetyl-CoA. Pyruvate + CoA + NAD+ <=> Acetyl-CoA + CO2 + NADH + H+ (R00209, EC 1.2.1.104). Catalysed by pyruvate dehydrogenase E1 component subunit alpha: pdhA; pyruvate dehydrogenase E1 component subunit beta: Q73A0000_00505; dihydrolipoyl dehydrogenase: lpdA (Q73A0000_01710), lpdA (Q73A0000_04135); pyruvate dehydrogenase E2 component (dihydrolipoyllysine-residue acetyltransferase): Q73A0000_02935.
4. Enzyme N6-(dihydrolipoyl)lysine <=> Enzyme N6-(lipoyl)lysine. Enzyme N6-(dihydrolipoyl)lysine + NAD+ <=> Enzyme N6-(lipoyl)lysine + NADH + H+ (R07618, EC 1.8.1.4). Catalysed by dihydrolipoyl dehydrogenase: lpdA.

Further reactions
- beta-D-Glucose => beta-D-Glucose 6-phosphate. ATP + beta-D-Glucose <=> ADP + beta-D-Glucose 6-phosphate (R01600, EC 2.7.1.2). Catalysed by glucokinase: Q73A0000_02505, glk; glucokinase: Q73A0000_12810.
- alpha-D-Glucose 6-phosphate <=> beta-D-Glucose 6-phosphate (R02739, EC 5.3.1.9). Catalysed by glucose-6-phosphate isomerase: Q73A0000_13350, Q73A0000_16470.
- alpha-D-Glucose 6-phosphate <=> beta-D-Fructose 6-phosphate (R02740, EC 5.3.1.9). Catalysed by glucose-6-phosphate isomerase: Q73A0000_13350, Q73A0000_16470.
- Pyruvate <=> Phosphoenolpyruvate. ATP + Pyruvate + Orthophosphate <=> AMP + Phosphoenolpyruvate + Diphosphate (R00206, EC 2.7.9.1). Catalysed by pyruvate, orthophosphate dikinase: Q73A0000_02980.
- Acetate => Acetyl-CoA. ATP + Acetate + CoA <=> AMP + Diphosphate + Acetyl-CoA (R00235, EC 6.2.1.1). Catalysed by acetyl-CoA synthetase: acs (Q73A0000_01490).
- Acetaldehyde <=> Acetate. Acetaldehyde + NAD+ + H2O <=> Acetate + NADH + H+ (R00710, EC 1.2.1.3). Catalysed by aldehyde dehydrogenase (NAD+): Q73A0000_06490, Q73A0000_15975.
- Ethanol <=> Acetaldehyde. Ethanol + NADP+ <=> Acetaldehyde + NADPH + H+ (R00746, EC 1.1.1.2). Catalysed by alcohol dehydrogenase (NADP+): Q73A0000_14790.
- D-Glucose 1-phosphate <=> alpha-D-Glucose 6-phosphate (R00959, EC 5.4.2.2). Catalysed by phosphoglucomutase: Q73A0000_02755.

Name of this pathway: Glycolysis / Gluconeogenesis - Kaistella flava (ex Peng et al. 2021)
KEGG pathway kfa00010
Class: Metabolism > Carbohydrate metabolism

Glycolysis is the process of converting glucose into pyruvate and generating small amounts of ATP (energy) and NADH (reducing power). It is a central pathway that produces important precursor metabolites: six-carbon compounds of glucose-6P and fructose-6P and three-carbon compounds of glycerone-P, glyceraldehyde-3P, glycerate-3P, phosphoenolpyruvate, and pyruvate. Acetyl-CoA, another important precursor metabolite, is produced by oxidative decarboxylation of pyruvate. When the enzyme genes of this pathway are examined in completely sequenced genomes, the reaction steps of three-carbon compounds from glycerone-P to pyruvate form a conserved core module, which is found in almost all organisms and which sometimes contains operon structures in bacterial genomes. Gluconeogenesis is a synthesis pathway of glucose from noncarbohydrate precursors. It is essentially a reversal of glycolysis with minor variations of alternative paths.

Modules complete in this genome
- Glycolysis, core module involving three-carbon compounds (M00002)
- Gluconeogenesis, oxaloacetate => fructose-6P (M00003)
- Glycolysis (Embden-Meyerhof pathway), glucose => pyruvate (M00001)
- Pyruvate oxidation, pyruvate => acetyl-CoA (M00307)
